Organism: Acinetobacter kyonggiensis. Proteins placed by automatic annotation (unreviewed entries).

Sub-pathway: pyridoxal 5'-phosphate from pyridoxine 5'-phosphate
Step 1 of 1: pyridoxal 5'-phosphate synthase (EC 1.4.3.5). Genes: pdxH (SAMN05421643_109125, A0A1H3JK39)
  pyridoxine 5'-phosphate + O2 = pyridoxal 5'-phosphate + H2O2 [RHEA:15149]
  pyridoxamine 5'-phosphate + O2 + H2O = pyridoxal 5'-phosphate + H2O2 + NH4(+) [RHEA:15817]

Pathway: pyridoxal 5'-phosphate salvage (cofactor metabolism) in Acinetobacter kyonggiensis.
